Organism: Buttiauxella izardii. Proteins placed by automatic annotation (unreviewed entries).

Member: apolipoprotein N-acyltransferase (EC 2.3.1.269). Genes: lnt (D6029_19305, A0A3A5JKN0)
  N-terminal S-1,2-diacyl-sn-glyceryl-L-cysteinyl-[lipoprotein] + a glycerophospholipid = N-acyl-S-1,2-diacyl-sn-glyceryl-L-cysteinyl-[lipoprotein] + a 2-acyl-sn-glycero-3-phospholipid + H(+) [RHEA:48228]

Pathway: lipoprotein biosynthesis (N-acyl transfer) (protein modification) in Buttiauxella izardii.
